A KEGG organism pathway
Organism: Thalassobaculum sp. OXR-137 (Prokaryotes > Bacteria > Alphaproteobacteria > Thalassobaculum)
Genes are placed on KEGG's reference pathway by orthology. The organism may not use every step.

Reactions
  1-Acyl-sn-glycerol 3-phosphate => Phosphatidate. Phosphatidate + CoA <=> 1-Acyl-sn-glycerol 3-phosphate + Acyl-CoA (R02241, EC 2.3.1.51). Catalysed by 1-acyl-sn-glycerol-3-phosphate acyltransferase: T8K17_12855, T8K17_22300.
  Glycerol => sn-Glycerol 3-phosphate. ATP + Glycerol <=> ADP + sn-Glycerol 3-phosphate (R00847, EC 2.7.1.30). Catalysed by glycerol kinase: glpK (T8K17_17000).
  Acyl phosphate + sn-Glycerol 3-phosphate => 1-Acyl-sn-glycerol 3-phosphate. Acyl phosphate + sn-Glycerol 3-phosphate <=> 1-Acyl-sn-glycerol 3-phosphate + Orthophosphate (R12241, EC 2.3.1.275). Catalysed by acyl phosphate:glycerol-3-phosphate acyltransferase: plsY (T8K17_20395).
  1,2-Diacyl-sn-glycerol => 1,2-Diacyl-3-alpha-D-glucosyl-sn-glycerol. UDP-glucose + 1,2-Diacyl-sn-glycerol <=> UDP + 1,2-Diacyl-3-alpha-D-glucosyl-sn-glycerol (R10850, EC 2.4.1.337). Catalysed by 1,2-diacylglycerol 3-alpha-glucosyltransferase/glucuronosyltransferase: T8K17_05545.
  D-Glyceraldehyde <=> D-Glycerate. D-Glyceraldehyde + NAD+ + H2O <=> D-Glycerate + NADH + H+ (R01752, EC 1.2.1.3). Catalysed by aldehyde dehydrogenase (NAD+): T8K17_07250, T8K17_17595.
  D-Glycerate => 2-Phospho-D-glycerate. D-Glycerate + ATP <=> 2-Phospho-D-glycerate + ADP (R08572, EC 2.7.1.165). Catalysed by glycerate 2-kinase: T8K17_10000.
  Acyl-[acyl-carrier protein] => Acyl phosphate. Acyl-[acyl-carrier protein] + Orthophosphate <=> Acyl phosphate + Acyl-carrier protein (R12240, EC 2.3.1.274). Catalysed by phosphate acyltransferase: plsX (T8K17_18735).

The pathway described above: Glycerolipid metabolism - Thalassobaculum sp. OXR-137
KEGG pathway thar00561
Class: Metabolism > Lipid metabolism
